EMBL GEMs Lactobacillus aviarius subsp aviarius DSM 20655: Glycolysis / Gluconeogenesis
Organism: Lactobacillus aviarius subsp aviarius DSM 20655
18 reactions and 23 genes.
The model file names no subsystems; reactions are grouped by the subsystem or pathway that their identifiers have in BiGG, VMH, KEGG or MetaCyc, so a group may be only a fragment of its pathway.

reaction | equation | compartment | EC | gene rule | PMID
ENO: Enolase | D-Glycerate 2-phosphate <=> H2O + Phosphoenolpyruvate | cytosol | 4.2.1.11 | WP_057826818.1 or WP_057827221.1 | -
PYK: Pyruvate kinase | ADP + H+ + Phosphoenolpyruvate => ATP + Pyruvate | cytosol | 2.7.1.40 | WP_057828014.1 | -
LDH_L: L-lactate dehydrogenase | L-Lactate + Nicotinamide adenine dinucleotide <=> H+ + Nicotinamide adenine dinucleotide - reduced + Pyruvate | cytosol | 1.1.1.27 | WP_057827272.1 | -
PDH: Pyruvate dehydrogenase | Coenzyme A + Nicotinamide adenine dinucleotide + Pyruvate => Acetyl-CoA + CO2 + Nicotinamide adenine dinucleotide - reduced | cytosol | 2.3.1.12 | (WP_057827941.1 and WP_057827942.1 and WP_057827943.1) or (WP_057827940.1 and WP_057827941.1 and WP_057827942.1 and WP_057827943.1) | -
G6PI3: Glucose 6 phosphate isomerase | Beta D glucose 6 phosphate <=> D-Fructose 6-phosphate | cytosol | 5.3.1.9 | - | -
PFK: Phosphofructokinase | ATP + D-Fructose 6-phosphate => ADP + D-Fructose 1,6-bisphosphate + H+ | cytosol | 2.7.1.11 | WP_057828013.1 | -
FBA: Fructose-bisphosphate aldolase | D-Fructose 1,6-bisphosphate <=> Dihydroxyacetone phosphate + Glyceraldehyde 3-phosphate | cytosol | 4.1.2.13 | WP_057827678.1 | -
TPI: Triose-phosphate isomerase | Dihydroxyacetone phosphate <=> Glyceraldehyde 3-phosphate | cytosol | 5.3.1.1 | WP_057826910.1 | -
GAPD: Glyceraldehyde-3-phosphate dehydrogenase | Glyceraldehyde 3-phosphate + Nicotinamide adenine dinucleotide + Phosphate <=> 3-Phospho-D-glyceroyl phosphate + H+ + Nicotinamide adenine dinucleotide - reduced | cytosol | 1.2.1.59 | WP_057826617.1 | -
PGK: Phosphoglycerate kinase | 3-Phospho-D-glycerate + ATP <=> 3-Phospho-D-glyceroyl phosphate + ADP | cytosol | 2.7.2.3 | WP_057826817.1 | -
PGI: Glucose-6-phosphate isomerase | D-Glucose 6-phosphate <=> D-Fructose 6-phosphate | cytosol | 5.3.1.9 | WP_057826888.1 | -
GCCc: Glycine-cleavage complex | Nicotinamide adenine dinucleotide + Dihydrolipolprotein => H+ + Nicotinamide adenine dinucleotide - reduced + Lipoylprotein | cytosol | 1.8.1.4 | WP_057827943.1 | -
PGM: Phosphoglycerate mutase | D-Glycerate 2-phosphate <=> 3-Phospho-D-glycerate | cytosol | 5.4.2.12 | WP_057826736.1 or WP_057826975.1 or WP_057827668.1 or WP_057827738.1 or WP_081037041.1 | -
G6PP: Glucose-6-phosphate phosphatase | D-Glucose 6-phosphate + H2O => D-Glucose + Phosphate | cytosol | 3.1.3.9 | WP_057827267.1 | -
HEX1: Hexokinase (D-glucose:ATP) | ATP + D-Glucose => ADP + D-Glucose 6-phosphate + H+ | cytosol | 2.7.1.2 | WP_057827913.1 | -
GLCP: Glycogen phosphorylase | Glycogen + Phosphate => D-Glucose 1-phosphate | cytosol | - | - | -
GLGC: Glucose-1-phosphate adenylyltransferase | ATP + D-Glucose 1-phosphate + H+ => ADPglucose + Diphosphate | cytosol | 2.7.7.27 | WP_057826717.1 | -
GLCS1: Glycogen synthase (ADPGlc) | ADPglucose => ADP + Glycogen + H+ | cytosol | 2.4.1.21 | WP_057828026.1 | -

Genes: WP_057826818.1, WP_057827221.1, WP_057827678.1, WP_057827267.1, WP_057826617.1, WP_057827943.1, WP_057828026.1, WP_057826717.1, WP_057827913.1, WP_057827272.1, WP_057827941.1, WP_057827942.1, WP_057827940.1, WP_057828013.1, WP_057826888.1, WP_057826817.1, WP_057826736.1, WP_057826975.1, WP_057827668.1, WP_057827738.1, WP_081037041.1, WP_057828014.1, WP_057826910.1